Beta-alanine biosynthesis in Chenopodium quinoa

Class: Amino-acid biosynthesis. Proteins placed by automatic annotation (unreviewed entries).

Other members. Genes: AUR62036004 (A0A803MVS7)
